Organism: Asparagus officinalis
Source: MapMan bin assignment (PLAZA 5.0)

Genes assigned to this bin (1):
- evm.TU.AsparagusV1_04.2270.V1.1

MapMan bin: DNA damage response > base excision repair (BER) > DNA ligase (LIG1)
Identifier: 14.5.5
Parent bin: DNA damage response > base excision repair (BER)
